Organism: Pseudoalteromonas denitrificans DSM 6059. Proteins placed by automatic annotation (unreviewed entries).

Sub-pathway: (S)-tetrahydrodipicolinate from L-aspartate
Step 1 of 4: aspartate kinase (EC 2.7.2.4). Genes: SAMN02745724_02152 (A0A1I1KUI3)
  L-aspartate + ATP = 4-phospho-L-aspartate + ADP [RHEA:23776]
Step 1 of 4: aspartate kinase (EC 2.7.2.4); homoserine dehydrogenase (EC 1.1.1.3). Genes: SAMN02745724_01532 (A0A1I1IM79), SAMN02745724_03418 (A0A1I1PEX2)
  L-aspartate + ATP = 4-phospho-L-aspartate + ADP [RHEA:23776]
  L-homoserine + NADP(+) = L-aspartate 4-semialdehyde + NADPH + H(+) [RHEA:15761]
  L-homoserine + NAD(+) = L-aspartate 4-semialdehyde + NADH + H(+) [RHEA:15757]
Step 2 of 4: aspartate-semialdehyde dehydrogenase (EC 1.2.1.11). Genes: asd (SAMN02745724_00991, A0A1I1GQH7), asd (SAMN02745724_05011, A0A1I1U3U2)
  L-aspartate 4-semialdehyde + phosphate + NADP(+) = 4-phospho-L-aspartate + NADPH + H(+) [RHEA:24284]
Step 3 of 4: 4-hydroxy-tetrahydrodipicolinate synthase (EC 4.3.3.7). Genes: SAMN02745724_01063 (A0A1I1GWX2), dapA (SAMN02745724_04185, A0A1I1RBS6)
  L-aspartate 4-semialdehyde + pyruvate = (2S,4S)-4-hydroxy-2,3,4,5-tetrahydrodipicolinate + H2O + H(+) [RHEA:34171]
Step 4 of 4: 4-hydroxy-tetrahydrodipicolinate reductase (EC 1.17.1.8). Genes: dapB (SAMN02745724_02984, A0A1I1N8U0)
  (S)-2,3,4,5-tetrahydrodipicolinate + NADP(+) + H2O = (2S,4S)-4-hydroxy-2,3,4,5-tetrahydrodipicolinate + NADPH + H(+) [RHEA:35331]
  (S)-2,3,4,5-tetrahydrodipicolinate + NAD(+) + H2O = (2S,4S)-4-hydroxy-2,3,4,5-tetrahydrodipicolinate + NADH + H(+) [RHEA:35323]

Sub-pathway: LL-2,6-diaminopimelate from (S)-tetrahydrodipicolinate (succinylase route)
Step 1 of 3: 2,3,4,5-tetrahydropyridine-2,6-dicarboxylate N-succinyltransferase (EC 2.3.1.117). Genes: dapD (SAMN02745724_01140, A0A1I1HIR4)
  (S)-2,3,4,5-tetrahydrodipicolinate + succinyl-CoA + H2O = (S)-2-succinylamino-6-oxoheptanedioate + CoA [RHEA:17325]
Step 3 of 3: succinyl-diaminopimelate desuccinylase (EC 3.5.1.18). Genes: dapE (SAMN02745724_02788, A0A1I1MZ46)
  N-succinyl-(2S,6S)-2,6-diaminopimelate + H2O = (2S,6S)-2,6-diaminopimelate + succinate [RHEA:22608]

Sub-pathway: DL-2,6-diaminopimelate from LL-2,6-diaminopimelate
Step 1 of 1: diaminopimelate epimerase (EC 5.1.1.7). Genes: dapF (SAMN02745724_04569, A0A1I1SG54)
  (2S,6S)-2,6-diaminopimelate = meso-2,6-diaminopimelate [RHEA:15393]

Sub-pathway: L-lysine from DL-2,6-diaminopimelate
Step 1 of 1: diaminopimelate decarboxylase (EC 4.1.1.20). Genes: lysA (SAMN02745724_04570, A0A1I1SQY1)
  meso-2,6-diaminopimelate + H(+) = L-lysine + CO2 [RHEA:15101]

Pathway: L-lysine biosynthesis via DAP pathway (amino-acid biosynthesis) in Pseudoalteromonas denitrificans DSM 6059.
